A KEGG organism pathway
Organism: Plasmodium relictum (Eukaryotes > Protists > Alveolates > Apicomplexans)
The steps and any description are KEGG's general ones. This genome's genes are matched to them by orthology.
Only part of this genome's gene assignments is listed here.

## Reaction sequence 1 (genes listed for only part of it)
1) 5-(2-Hydroxyethyl)-4-methylthiazole => 4-Methyl-5-(2-phosphooxyethyl)thiazole. ATP + 5-(2-Hydroxyethyl)-4-methylthiazole <=> ADP + 4-Methyl-5-(2-phosphooxyethyl)thiazole (R04448, EC 2.7.1.50). Catalysed by hydroxyethylthiazole kinase: PRELSG_1455700.
2) New starting compound: 4-Amino-5-hydroxymethyl-2-methylpyrimidine => 4-Amino-2-methyl-5-(phosphooxymethyl)pyrimidine. Reaction R03471.
3) 4-Amino-2-methyl-5-(phosphooxymethyl)pyrimidine => 4-Amino-5-hydroxymethyl-2-methylpyrimidine diphosphate. Reaction R04509.
4) 4-Amino-5-hydroxymethyl-2-methylpyrimidine diphosphate + 4-Methyl-5-(2-phosphooxyethyl)thiazole => Thiamin monophosphate. 4-Amino-5-hydroxymethyl-2-methylpyrimidine diphosphate + 4-Methyl-5-(2-phosphooxyethyl)thiazole <=> Diphosphate + Thiamin monophosphate (R03223, EC 2.5.1.3). Catalysed by thiamine-phosphate pyrophosphorylase: PRELSG_1134200.

## Further reactions
4-Amino-5-hydroxymethyl-2-methylpyrimidine diphosphate + 2-(2-Carboxy-4-methylthiazol-5-yl)ethyl phosphate => Thiamin monophosphate. 4-Amino-5-hydroxymethyl-2-methylpyrimidine diphosphate + 2-(2-Carboxy-4-methylthiazol-5-yl)ethyl phosphate <=> Thiamin monophosphate + Diphosphate + CO2 (R10712, EC 2.5.1.3). Catalysed by thiamine-phosphate pyrophosphorylase: PRELSG_1134200.
Thiamine => Thiamin diphosphate. ATP + Thiamine <=> AMP + Thiamin diphosphate (R00619, EC 2.7.6.2). Catalysed by thiamine pyrophosphokinase: TPK (PRELSG_0721900).
Thiamin diphosphate => Thiamin triphosphate. Thiamin diphosphate + ADP <=> Thiamin triphosphate + AMP (R11319, EC 2.7.4.3). Catalysed by adenylate kinase: AK2 (PRELSG_0507100), GAK (PRELSG_0510800), AK1 (PRELSG_0806700).
D-Glyceraldehyde 3-phosphate + Pyruvate => 1-Deoxy-D-xylulose 5-phosphate. Pyruvate + D-Glyceraldehyde 3-phosphate <=> 1-Deoxy-D-xylulose 5-phosphate + CO2 (R05636, EC 2.2.1.7). Catalysed by 1-deoxy-D-xylulose-5-phosphate synthase: DXS (PRELSG_1260800).
[Enzyme]-cysteine + L-Cysteine => [Enzyme]-S-sulfanylcysteine. [Enzyme]-cysteine + L-Cysteine <=> [Enzyme]-S-sulfanylcysteine + L-Alanine (R07460, EC 2.8.1.7). Catalysed by cysteine desulfurase: NFS (PRELSG_0215600).

This pathway is Thiamine metabolism - Plasmodium relictum.
KEGG pathway prel00730
Class: Metabolism > Metabolism of cofactors and vitamins
